Organism: Rufibacter radiotolerans. Proteins placed by automatic annotation (unreviewed entries).

Member: phosphatidylglycerol--prolipoprotein diacylglyceryl transferase (EC 2.5.1.145). Genes: lgt (TH63_02590, A0A0H4W2U0)
  L-cysteinyl-[prolipoprotein] + a 1,2-diacyl-sn-glycero-3-phospho-(1'-sn-glycerol) = an S-1,2-diacyl-sn-glyceryl-L-cysteinyl-[prolipoprotein] + sn-glycerol 1-phosphate + H(+) [RHEA:56712]

Pathway: lipoprotein biosynthesis (diacylglyceryl transfer) (protein modification) in Rufibacter radiotolerans.
